Drought escape (DE) via ABA-independent pathway

Organism: Setaria italica
Source: Plant Reactome R-SIT-9928946

Inferred computationally, by protein orthology, from the curated rice pathway; names of forms and residue numbers follow that pathway's proteins.

Part of: Mild drought

Steps (the source gives no order; links and order are inferred where one step's product is used by another):

Step 1. Expression of ELF3 (ABA-independent)
Outputs: LOC101767477
Location: nucleoplasm
Followed by: step 2

Step 2. Expression of PRR37 (ABA-independent)
Outputs: LOC101758458
Location: nucleoplasm
Negative regulators: LOC101767477 | Mild drought [cytosol]
Followed by: step 4

Step 3. Expression of OsGI (ABA-independent)
Outputs: LOC101766656
Location: nucleoplasm
Activated by: Mild drought [cytosol]
Followed by: step 4

Step 4. Expression of Ehd1 (ABA-independent)
Outputs: LOC101758368
Location: nucleoplasm
Activated by: LOC101766656
Negative regulators: LOC101758458
Followed by: step 6

Step 5. Expression of Ghd7 (ABA-independent)
Outputs: Homologues of Ghd7
Location: nucleoplasm
Where:
  Homologues of Ghd7 = any of SETIT_011920mg, SETIT_039184mg
Followed by: step 6

Step 6. Expression of florigens (ABA-independent)
Outputs: Homologues of Hd3a
Location: nucleoplasm
Activated by: LOC101758368
Negative regulators: Homologues of Ghd7
Where:
  Homologues of Hd3a = any of LOC101767043, LOC101767579, SETIT_008120mg

Members (9): LOC101758368, LOC101758458, LOC101766656, LOC101767043, LOC101767477, LOC101767579, SETIT_008120mg, SETIT_011920mg, SETIT_039184mg